Fructose and mannose metabolism - Acinetobacter piscicola
KEGG pathway apis00051
Organism: Acinetobacter piscicola (Prokaryotes > Bacteria > other Gammaproteobacteria > Acinetobacter)
The steps and any description are KEGG's general ones. This genome's genes are matched to them by orthology.
Only part of this genome's gene assignments is listed here.
Class: Metabolism > Carbohydrate metabolism

[Reactions]
D-Fructose 1,6-bisphosphate <=> D-Glyceraldehyde 3-phosphate. D-Fructose 1,6-bisphosphate <=> Glycerone phosphate + D-Glyceraldehyde 3-phosphate (R01068, EC 4.1.2.13). Catalysed by fructose-bisphosphate aldolase, class II: fba (ACDW34_07880).
D-Glyceraldehyde 3-phosphate <=> Glycerone phosphate (R01015, EC 5.3.1.1). Catalysed by triosephosphate isomerase (TIM): tpiA (ACDW34_16340).
D-Fructose 1-phosphate <=> Glycerone phosphate + D-Glyceraldehyde (R02568, EC 4.1.2.13). Catalysed by fructose-bisphosphate aldolase, class II: fba.
